Biotin metabolism - Petaurus breviceps papuanus (sugar glider)
KEGG pathway pbrv00780
Organism: Petaurus breviceps papuanus (sugar glider) (Eukaryotes > Animals > Mammals > other Metatheria)
Derived from the reference map by orthology, which does not show that the pathway is active here.
Class: Metabolism > Metabolism of cofactors and vitamins

[Reactions]
* Malonyl-[acp] methyl ester => 3-Ketoglutaryl-[acp] methyl ester. Malonyl-[acp] methyl ester + Malonyl-[acyl-carrier protein] <=> 3-Ketoglutaryl-[acp] methyl ester + CO2 + Acyl-carrier protein (R10115, EC 2.3.1.179). Catalysed by 3-oxoacyl-[acyl-carrier-protein] synthase II: OXSM (138161699).
* Glutaryl-[acp] methyl ester => 3-Ketopimeloyl-[acp] methyl ester. Glutaryl-[acp] methyl ester + Malonyl-[acyl-carrier protein] <=> 3-Ketopimeloyl-[acp] methyl ester + CO2 + Acyl-carrier protein (R10119, EC 2.3.1.179). Catalysed by 3-oxoacyl-[acyl-carrier-protein] synthase II: OXSM.
* Biotin => Biotinyl-5'-AMP. ATP + Biotin <=> Diphosphate + Biotinyl-5'-AMP (R01074, EC 6.3.4.10, 6.3.4.11, 6.3.4.15, 6.3.4.9). Catalysed by biotin---protein ligase: HLCS (138142045).
* Biotinyl-5'-AMP => Holo-[carboxylase]. Biotinyl-5'-AMP + Apo-[carboxylase] <=> AMP + Holo-[carboxylase] (R05145, EC 6.3.4.10, 6.3.4.11, 6.3.4.15, 6.3.4.9). Catalysed by biotin---protein ligase: HLCS.
* Biocytin => L-Lysine + Biotin. Biocytin + H2O <=> Biotin + L-Lysine (R01077, EC 3.5.1.12). Catalysed by biotinidase: BTD (138161656).
